Phytic acid biosynthesis

Organism: Brassica juncea
Source: Plant Reactome R-BJU-9640027; GO: myo-inositol hexakisphosphate biosynthetic process (GO:0010264)

Inferred computationally, by protein orthology, from the curated rice pathway; names of forms and residue numbers follow that pathway's proteins.

Part of: Secondary metabolism
Contains the pathways:
- Phytic acid biosynthesis (lipid-independent)

Members (sub-pathways included) (11): BjuA03g06380S, BjuA03g19620S, BjuA03g29980S, BjuA03g51120S, BjuA05g03570S, BjuA06g07130S, BjuA10g19460S, BjuB01g31240S, BjuB06g54960S, BjuB07g28680S, BjuB08g54570S